Pathway: Terpenoid backbone biosynthesis - Paracrocinitomix mangrovi
KEGG pathway crm00900
Organism: Paracrocinitomix mangrovi (Prokaryotes > Bacteria > Bacteroidota > Paracrocinitomix)
The steps and any description are KEGG's general ones. This genome's genes are matched to them by orthology.
Class: Metabolism > Metabolism of terpenoids and polyketides

Terpenoids, also known as isoprenoids, are a large class of natural products consisting of isoprene (C5) units. There are two biosynthetic pathways, the mevalonate pathway and the non-mevalonate pathway or the MEP/DOXP pathway, for the terpenoid building blocks: isopentenyl diphosphate (IPP) and dimethylallyl diphosphate (DMAPP). The action of prenyltransferases then generates higher-order building blocks: geranyl diphosphate (GPP), farsenyl diphosphate (FPP), and geranylgeranyl diphosphate (GGPP), which are the precursors of monoterpenoids (C10), sesquiterpenoids (C15), and diterpenoids (C20), respectively. Condensation of these building blocks gives rise to the precursors of sterols (C30) and carotenoids (C40). The MEP/DOXP pathway is absent in higher animals and fungi, but in green plants the MEP/DOXP and mevalonate pathways co-exist in separate cellular compartments. The MEP/DOXP pathway, operating in the plastids, is responsible for the formation of essential oil monoterpenes and linalyl acetate, some sesquiterpenes, diterpenes, and carotenoids and phytol. The mevalonate pathway, operating in the cytosol, gives rise to triterpenes, sterols, and most sesquiterpenes.

## C5 isoprenoid biosynthesis, non-mevalonate pathway (module M00096, complete in this genome)
1) D-Glyceraldehyde 3-phosphate + Pyruvate <=> 1-Deoxy-D-xylulose 5-phosphate. Pyruvate + D-Glyceraldehyde 3-phosphate <=> 1-Deoxy-D-xylulose 5-phosphate + CO2 (R05636, EC 2.2.1.7). Catalysed by 1-deoxy-D-xylulose-5-phosphate synthase: dxs (K6119_09075).
2) 1-Deoxy-D-xylulose 5-phosphate => 2-C-Methyl-D-erythritol 4-phosphate. 2-C-Methyl-D-erythritol 4-phosphate + NADP+ <=> 1-Deoxy-D-xylulose 5-phosphate + NADPH + H+ (R05688, EC 1.1.1.267). Catalysed by 1-deoxy-D-xylulose-5-phosphate reductoisomerase: K6119_11660.
3) 2-C-Methyl-D-erythritol 4-phosphate => 4-(Cytidine 5'-diphospho)-2-C-methyl-D-erythritol. 2-C-Methyl-D-erythritol 4-phosphate + CTP <=> 4-(Cytidine 5'-diphospho)-2-C-methyl-D-erythritol + Diphosphate (R05633, EC 2.7.7.60). Catalysed by 2-C-methyl-D-erythritol 4-phosphate cytidylyltransferase: K6119_08445.
4) 4-(Cytidine 5'-diphospho)-2-C-methyl-D-erythritol => 2-Phospho-4-(cytidine 5'-diphospho)-2-C-methyl-D-erythritol. 4-(Cytidine 5'-diphospho)-2-C-methyl-D-erythritol + ATP <=> 2-Phospho-4-(cytidine 5'-diphospho)-2-C-methyl-D-erythritol + ADP (R05634, EC 2.7.1.148). Catalysed by 4-diphosphocytidyl-2-C-methyl-D-erythritol kinase: ispE (K6119_02880).
5) 2-Phospho-4-(cytidine 5'-diphospho)-2-C-methyl-D-erythritol => 2-C-Methyl-D-erythritol 2,4-cyclodiphosphate. 2-Phospho-4-(cytidine 5'-diphospho)-2-C-methyl-D-erythritol <=> 2-C-Methyl-D-erythritol 2,4-cyclodiphosphate + CMP (R05637, EC 4.6.1.12). Catalysed by 2-C-methyl-D-erythritol 2,4-cyclodiphosphate synthase: ispF (K6119_06640).
6) 2-C-Methyl-D-erythritol 2,4-cyclodiphosphate => 1-Hydroxy-2-methyl-2-butenyl 4-diphosphate. 2-C-Methyl-D-erythritol 2,4-cyclodiphosphate + 2 Reduced ferredoxin <=> 1-Hydroxy-2-methyl-2-butenyl 4-diphosphate + H2O + 2 Oxidized ferredoxin (R08689, EC 1.17.7.1). Catalysed by (E)-4-hydroxy-3-methylbut-2-enyl-diphosphate synthase: ispG (K6119_12770). Alternatively: 1-Hydroxy-2-methyl-2-butenyl 4-diphosphate + H2O + Oxidized flavodoxin <=> 2-C-Methyl-D-erythritol 2,4-cyclodiphosphate + Reduced flavodoxin (R10859, EC 1.17.7.3). Catalysed by (E)-4-hydroxy-3-methylbut-2-enyl-diphosphate synthase: ispG.
7) 1-Hydroxy-2-methyl-2-butenyl 4-diphosphate => Isopentenyl diphosphate. 1-Hydroxy-2-methyl-2-butenyl 4-diphosphate + 2 Reduced ferredoxin + 2 H+ <=> Isopentenyl diphosphate + 2 Oxidized ferredoxin + H2O (R05884, EC 1.17.7.4). Catalysed by 4-hydroxy-3-methylbut-2-en-1-yl diphosphate reductase: K6119_19265.
8) Isopentenyl diphosphate <=> Dimethylallyl diphosphate (R01123, EC 5.3.3.2). Catalysed by isopentenyl-diphosphate Delta-isomerase: K6119_02990.

## C10-C20 isoprenoid biosynthesis, bacteria (module M00364, complete in this genome)
1) Dimethylallyl diphosphate + Isopentenyl diphosphate => Geranyl diphosphate. Dimethylallyl diphosphate + Isopentenyl diphosphate <=> Diphosphate + Geranyl diphosphate (R01658, EC 2.5.1.1). Catalysed by geranylgeranyl diphosphate synthase, type II: K6119_03015, K6119_14240.
2) Geranyl diphosphate + Isopentenyl diphosphate => trans,trans-Farnesyl diphosphate. Geranyl diphosphate + Isopentenyl diphosphate <=> Diphosphate + trans,trans-Farnesyl diphosphate (R02003, EC 2.5.1.10). Catalysed by geranylgeranyl diphosphate synthase, type II: K6119_03015, K6119_14240.
3) trans,trans-Farnesyl diphosphate + Isopentenyl diphosphate => Geranylgeranyl diphosphate. trans,trans-Farnesyl diphosphate + Isopentenyl diphosphate <=> Diphosphate + Geranylgeranyl diphosphate (R02061, EC 2.5.1.29). Catalysed by geranylgeranyl diphosphate synthase, type II: K6119_03015, K6119_14240.

## C5 isoprenoid biosynthesis, mevalonate pathway (module M00095, partly present)
1) Acetyl-CoA <=> Acetoacetyl-CoA. 2 Acetyl-CoA <=> CoA + Acetoacetyl-CoA (R00238, EC 2.3.1.9). Catalysed by acetyl-CoA C-acetyltransferase: K6119_03900.
2) Acetoacetyl-CoA + Acetyl-CoA => (S)-3-Hydroxy-3-methylglutaryl-CoA. Reaction R01978. No gene is listed for this step.
3) (S)-3-Hydroxy-3-methylglutaryl-CoA => (R)-Mevalonate. (R)-Mevalonate + CoA + 2 NADP+ <=> (S)-3-Hydroxy-3-methylglutaryl-CoA + 2 NADPH + 2 H+ (R02082, EC 1.1.1.34). Catalysed by hydroxymethylglutaryl-CoA reductase (NADPH): K6119_10895.
4) (R)-Mevalonate => (R)-5-Phosphomevalonate. ATP + (R)-Mevalonate <=> ADP + (R)-5-Phosphomevalonate (R02245, EC 2.7.1.36). Catalysed by mevalonate kinase: K6119_03010.
5) (R)-5-Phosphomevalonate => (R)-5-Diphosphomevalonate. Reaction R03245. No gene is listed for this step.
6) (R)-5-Diphosphomevalonate => Isopentenyl diphosphate. ATP + (R)-5-Diphosphomevalonate <=> ADP + Orthophosphate + Isopentenyl diphosphate + CO2 (R01121, EC 4.1.1.33). Catalysed by diphosphomevalonate decarboxylase: K6119_03005.
7) Isopentenyl diphosphate <=> Dimethylallyl diphosphate. Reaction R01123 (K6119_02990), as in step 8 of module M00096.

## Further reactions
- (S)-3-Hydroxy-3-methylglutaryl-CoA <=> (R)-Mevalonate. (R)-Mevalonate + CoA + 2 NAD+ <=> (S)-3-Hydroxy-3-methylglutaryl-CoA + 2 NADH + 2 H+ (R02081, EC 1.1.1.88). Catalysed by hydroxymethylglutaryl-CoA reductase: K6119_02995.
- 1-Hydroxy-2-methyl-2-butenyl 4-diphosphate => Dimethylallyl diphosphate. Dimethylallyl diphosphate + 2 Oxidized ferredoxin + H2O <=> 1-Hydroxy-2-methyl-2-butenyl 4-diphosphate + 2 Reduced ferredoxin + 2 H+ (R08210, EC 1.17.7.4). Catalysed by 4-hydroxy-3-methylbut-2-en-1-yl diphosphate reductase: K6119_19265.
- trans,trans-Farnesyl diphosphate => di-trans,poly-cis-Undecaprenyl diphosphate. trans,trans-Farnesyl diphosphate + 8 Isopentenyl diphosphate <=> di-trans,poly-cis-Undecaprenyl diphosphate + 8 Diphosphate (R06447, EC 2.5.1.31). Catalysed by undecaprenyl diphosphate synthase: K6119_08675.
- trans,trans-Farnesyl diphosphate => all-trans-Octaprenyl diphosphate. trans,trans-Farnesyl diphosphate + 5 Isopentenyl diphosphate <=> all-trans-Octaprenyl diphosphate + 5 Diphosphate (R09248, EC 2.5.1.90). Catalysed by octaprenyl-diphosphate synthase: K6119_14295.

## Modules complete in this genome
- C10-C20 isoprenoid biosynthesis, bacteria (M00364)
- C5 isoprenoid biosynthesis, non-mevalonate pathway (M00096)
